Vesicle trafficking > post-Golgi trafficking > vesicle tethering > RAB5-RAB7-dependent pathway > RAB5 nucleotide exchange factor (VPS9)
Brassica rapa, MapMan bin assignment (PLAZA 5.0)

Identifier: 22.3.4.5.2
Parent bin: Vesicle trafficking > post-Golgi trafficking > vesicle tethering > RAB5-RAB7-dependent pathway

Genes assigned to this bin (3):
- BraA05t21819Z
- BraA05t21832Z
- BraA10t44841Z
